Lipopolysaccharide biosynthesis in Rhodoplanes elegans

Class: Bacterial outer membrane biogenesis. Proteins placed by automatic annotation (unreviewed entries).

Member: 3-deoxy-8-phosphooctulonate synthase (EC 2.5.1.55). Genes: kdsA (CH338_07540, A0A327KXE3)
  D-arabinose 5-phosphate + phosphoenolpyruvate + H2O = 3-deoxy-alpha-D-manno-2-octulosonate-8-phosphate + phosphate [RHEA:14053]
